# BnaA09g52870D targets

Organism: Brassica napus
Source: PlantRegMap
Method: promoter motif matches that lie in conserved elements or pass the FunTFBS conservation filter

Targets with a functional binding site (FunTFBS) (146):
BnaA01g05100D, BnaA01g08240D, BnaA01g11600D, BnaA01g17840D, BnaA01g26800D, BnaA01g27470D, BnaA01g32060D, BnaA02g17130D, BnaA02g18530D, BnaA02g34860D, BnaA03g03120D, BnaA03g06780D, BnaA03g21470D, BnaA03g33200D, BnaA03g43060D, BnaA03g44810D, BnaA03g46570D, BnaA03g56620D, BnaA04g07810D, BnaA04g09700D, BnaA04g09890D, BnaA04g18380D, BnaA04g19690D, BnaA04g24460D, BnaA04g26710D,
BnaA05g06050D, BnaA05g06060D, BnaA05g13330D, BnaA05g21680D, BnaA05g26340D, BnaA05g30770D, BnaA05g34380D, BnaA05g35550D, BnaA06g08110D, BnaA06g15360D, BnaA06g15370D, BnaA06g17980D, BnaA07g00230D, BnaA07g09330D, BnaA07g11070D, BnaA07g13830D, BnaA07g14410D, BnaA07g23310D, BnaA07g28020D, BnaA07g36780D, BnaA07g37100D, BnaA08g17130D, BnaA08g19100D, BnaA08g19220D, BnaA08g21540D,
BnaA09g03070D, BnaA09g04790D, BnaA09g11660D, BNAA09G12000D, BnaA09g13590D, BnaA09g33780D, BnaA09g35770D, BnaA10g08090D, BnaA10g10710D, BnaA10g10770D, BnaA10g14280D, BnaA10g17740D, BnaA10g18020D, BnaA10g25270D, BnaAnng05440D, BnaAnng06460D, BnaAnng12360D, BnaAnng15540D, BnaAnng26810D, BnaAnng33020D, BnaAnng33030D, BnaC01g04810D, BnaC01g06720D, BnaC01g08740D, BnaC01g15860D,
BNAC01G21010D, BNAC01G21100D, BnaC01g38970D, BnaC02g00120D, BnaC02g23860D, BnaC02g35090D, BnaC03g04530D, BnaC03g08680D, BnaC03g10570D, BnaC03g11430D, BnaC03g25450D, BnaC03g40800D, BnaC03g66110D, BnaC03g67410D, BnaC03g69780D, BnaC03g76410D, BnaC03g76420D, BnaC03g76430D, BnaC04g06270D, BnaC04g24440D, BnaC04g24450D, BnaC04g25370D, BnaC04g29770D, BnaC04g42480D, BnaC04g50050D,
BnaC04g52170D, BnaC04g56940D, BnaC05g16970D, BnaC05g17430D, BnaC05g22900D, BnaC05g25730D, BnaC05g27240D, BnaC05g27250D, BnaC05g44870D, BnaC05g45220D, BnaC05g47010D, BnaC06g07560D, BnaC06g11520D, BNAC06G18500D, BnaC06g26920D, BnaC06g30700D, BnaC06g38590D, BnaC06g39450D, BnaC07g38680D, BnaC07g40950D, BnaC07g42480D, BnaC07g45350D, BnaC08g16820D, BnaC08g27660D, BnaC08g44880D,
BnaC09g01040D, BnaC09g08310D, BnaC09g14740D, BnaC09g27700D, BnaC09g38900D, BnaC09g50230D, BnaC09g50250D, BnaCnng01600D, BnaCnng03550D, BnaCnng03560D, BnaCnng06160D, BnaCnng06170D, BnaCnng07700D, BnaCnng16420D, BnaCnng20820D, BnaCnng27650D, BnaCnng49910D, BnaCnng57960D, BnaCnng60130D, BnaCnng61560D, BnaCnng68440D
